MapMan bin: RNA processing > pre-mRNA splicing > U2-type-intron-specific major spliceosome > U2 small nuclear ribonucleoprotein particle (snRNP) > splicing factor 3B complex > component SF3B3
Species: Phyllostachys edulis
Database: MapMan bin assignment (PLAZA 5.0)
Identifier: 16.2.1.2.4.3
Parent bin: RNA processing > pre-mRNA splicing > U2-type-intron-specific major spliceosome > U2 small nuclear ribonucleoprotein particle (snRNP) > splicing factor 3B complex

Genes assigned to this bin (2):
- PH02Gene39061
- PH02Gene14357
